Organism: Lonicera japonica
Source: MapMan bin assignment (PLAZA 5.0)

M24-class methionyl (4):
Lj4C143G10, Lj6C764T12, Lj7A531T57, Lj7A531T58

M24-class methionyl (1):
Lj1A1040G36

M17-class leucyl (1):
Lj7A459T69

M18-class aspartyl (2):
Lj3A928T55, Lj9C476T11

M1-class neutral/aromatic-hydroxyl amino acid (11):
Lj7A251T29, Lj7A252G19, Lj7A256T44, Lj7A436T61, Lj7C249G2, Lj7C250G6, Lj7C252G9, Lj8A219G33, Lj8A523G40, Lj8A94T45, Lj8C523T4

M20-class IAA-amino acid hydrolase (14):
Lj2A145G64, Lj9A198T36, Lj4C342T2, Lj4C320T14, Lj7C670T5, Lj4C338T1, Lj9A195T27, Lj9C516T27, Lj4C631T1, Lj3A893G79, Lj6A800G42, Lj7A342G47, Lj2A145T63, Lj4C319G9

MapMan bin: Protein homeostasis > proteolysis > metallopeptidase activities > aminopeptidase activities
Identifier: 19.4.5.6
Parent bin: Protein homeostasis > proteolysis > metallopeptidase activities
Child terms with annotated genes: Protein homeostasis > proteolysis > metallopeptidase activities > aminopeptidase activities > M24-class methionyl aminopeptidase (MAP1) (4); Protein homeostasis > proteolysis > metallopeptidase activities > aminopeptidase activities > M24-class methionyl aminopeptidase (MAP2) (1); Protein homeostasis > proteolysis > metallopeptidase activities > aminopeptidase activities > M17-class leucyl aminopeptidase (LAP) (1); Protein homeostasis > proteolysis > metallopeptidase activities > aminopeptidase activities > M18-class aspartyl aminopeptidase (DAP) (2); Protein homeostasis > proteolysis > metallopeptidase activities > aminopeptidase activities > M1-class neutral/aromatic-hydroxyl amino acid aminopeptidase (11); Protein homeostasis > proteolysis > metallopeptidase activities > aminopeptidase activities > M20-class IAA-amino acid hydrolase (14)
